Cholesterol biosynthesis I

Organism: Zea mays
Source: Plant Reactome R-ZMA-1119559; GO: obsolete cholesterol biosynthetic process via lathosterol (GO:0033490)

Inferred computationally, by protein orthology, from the curated rice pathway; names of forms and residue numbers follow that pathway's proteins.

Part of: Fatty acid and lipid metabolism

Steps in order:

1. 4,4-dimethyl-5alpha-cholesta-8,24-dien-3-beta-ol+NAD(P)H+O2->4alpha-hydroxymethyl-4beta-methyl-5alpha-cholesta-8,24-dien-3beta-ol+NAD(P)++H2O
Equation: 4,4-dimethyl-5alpha-cholesta-8,24-dien-3-beta-ol + NAD(P)H + O2 → 4alpha-hydroxymethyl-4beta-methyl-5alpha-cholesta-8,24-dien-3beta-ol + NAD(P)+ + H2O
Compartment: cytosol
Where:
  NAD(P)H = any of NADH, NADPH
  NAD(P)+ = any of NAD+, NADP+
Leads to: step 2

2. 4alpha-hydroxymethyl-4beta-methyl-5alpha-cholesta-8,24-dien-3beta-ol+NAD(P)H+O2->4alpha-formyl-4beta-methyl-5alpha-cholesta-8,24-dien-3beta-ol+NAD(P)++H2O
Equation: 4alpha-hydroxymethyl-4beta-methyl-5alpha-cholesta-8,24-dien-3beta-ol + O2 + NAD(P)H → 4alpha-formyl-4beta-methyl-5alpha-cholesta-8,24-dien-3beta-ol + NAD(P)+ + 2 H2O
Compartment: cytosol
Leads to: step 3

3. 4alpha-formyl-4beta-methyl-5alpha-cholesta-8,24-dien-3beta-ol+NAD(P)H+O2->4alpha-carboxy-4beta-methyl-5alpha-cholesta-8,24-dien-3beta-ol+NAD(P)++H2O
Equation: 4alpha-formyl-4beta-methyl-5alpha-cholesta-8,24-dien-3beta-ol + NAD(P)H + O2 → 4alpha-carboxy-4beta-methyl-5alpha-cholesta-8,24-dien-3beta-ol + NAD(P)+ + H2O
Compartment: cytosol
Catalysed by: Homologues of fatty acid hydroxylase (LOC_OS11G48020.1), C-4 methylsterol oxidase activity (EC 1.14.18.9)
Where:
  Homologues of fatty acid hydroxylase (LOC_OS11G48020.1) = any of LOC100281761, LOC542766

4. 4-alpha-methyl zymosterol+NAD(P)H+O2->4alpha-hydroxymethyl-5alpha-cholesta-8,24-dien-3beta-ol+NAD(P)++H2O
Equation: 4-alpha-methyl zymosterol + NAD(P)H + O2 → 4alpha-hydroxymethyl-5alpha-cholesta-8,24-dien-3beta-ol + NAD(P)+ + H2O
Compartment: cytosol
Leads to: step 5

5. 4alpha-hydroxymethyl-5alpha-cholesta-8,24-dien-3beta-ol+NAD(P)H+O2->4alpha-formyl-5alpha-cholesta-8,24-dien-3beta-ol+NAD(P)++H2O
Equation: 4alpha-hydroxymethyl-5alpha-cholesta-8,24-dien-3beta-ol + NAD(P)H + O2 → 4alpha-formyl-5alpha-cholesta-8,24-dien-3beta-ol + NAD(P)+ + 2 H2O
Compartment: cytosol
Leads to: step 6

6. 4alpha-formyl-5alpha-cholesta-8,24-dien-3beta-ol+NAD(P)H+O2->4alpha-carboxy-5alpha-cholesta-8,24-dien-3beta-ol+NAD(P)++H2O
Equation: 4alpha-formyl-5alpha-cholesta-8,24-dien-3beta-ol + NAD(P)H + O2 → 4alpha-carboxy-5alpha-cholesta-8,24-dien-3beta-ol + NAD(P)+ + H2O
Compartment: cytosol

7. Farnesyl-diphosphate farnesyltransferase
Equation: FAPP → PPi + PSQPP
Compartment: cytosol
Catalysed by: Homologues of squalene synthetase (LOC_OS07G10130.1), obsolete farnesyl-diphosphate farnesyltransferase activity (EC 2.5.1.21)
Where:
  FAPP = 2-trans,6-trans-farnesyl diphosphate(3-)
  PSQPP = presqualene diphosphate
  Homologues of squalene synthetase (LOC_OS07G10130.1) = any of LOC541614, LOC100191601
Leads to: step 8

8. presqualene diphosphate+NAD(P)H->squalene+NAD(P)++diphosphate
Equation: PSQPP + NAD(P)H → SQNE + NAD(P)+ + PPi
Compartment: cytosol
Catalysed by: Homologues of squalene synthetase (LOC_OS07G10130.1), obsolete farnesyl-diphosphate farnesyltransferase activity (EC 2.5.1.21)
Where:
  SQNE = squalene

Genes (4): LOC100191601, LOC100281761, LOC541614, LOC542766